Lipoic acid metabolism - Cobetia amphilecti
KEGG pathway camh00785
Organism: Cobetia amphilecti (Prokaryotes > Bacteria > other Gammaproteobacteria > Cobetia)
Derived from the reference map by orthology, which does not show that the pathway is active here.
Class: Metabolism > Metabolism of cofactors and vitamins

Pyruvate oxidation, pyruvate => acetyl-CoA (module M00307, complete in this genome):
(1) Pyruvate + Thiamin diphosphate => 2-(alpha-Hydroxyethyl)thiamine diphosphate. Pyruvate + Thiamin diphosphate <=> 2-(alpha-Hydroxyethyl)thiamine diphosphate + CO2 (R00014, EC 1.2.4.1). Catalysed by pyruvate dehydrogenase E1 component: aceE (LCW13_14725).
(2) 2-(alpha-Hydroxyethyl)thiamine diphosphate + Enzyme N6-(lipoyl)lysine <=> [Dihydrolipoyllysine-residue acetyltransferase] S-acetyldihydrolipoyllysine + Thiamin diphosphate (R03270, EC 1.2.4.1). Catalysed by pyruvate dehydrogenase E1 component: aceE.
(3) [Dihydrolipoyllysine-residue acetyltransferase] S-acetyldihydrolipoyllysine => Acetyl-CoA + Enzyme N6-(dihydrolipoyl)lysine. Acetyl-CoA + Enzyme N6-(dihydrolipoyl)lysine <=> CoA + [Dihydrolipoyllysine-residue acetyltransferase] S-acetyldihydrolipoyllysine (R02569, EC 2.3.1.12). Catalysed by pyruvate dehydrogenase E2 component (dihydrolipoyllysine-residue acetyltransferase): aceF (LCW13_14720).
- Alternative to steps 1-3: Pyruvate => Acetyl-CoA. Pyruvate + CoA + NAD+ <=> Acetyl-CoA + CO2 + NADH + H+ (R00209, EC 1.2.1.104). Catalysed by pyruvate dehydrogenase E1 component: aceE; dihydrolipoyl dehydrogenase: LCW13_06195, lpdA (LCW13_02660); pyruvate dehydrogenase E2 component (dihydrolipoyllysine-residue acetyltransferase): aceF.
(4) Enzyme N6-(dihydrolipoyl)lysine <=> Enzyme N6-(lipoyl)lysine. Enzyme N6-(dihydrolipoyl)lysine + NAD+ <=> Enzyme N6-(lipoyl)lysine + NADH + H+ (R07618, EC 1.8.1.4). Catalysed by dihydrolipoyl dehydrogenase: LCW13_06195, lpdA.

Lipoic acid biosynthesis, plants and bacteria, octanoyl-ACP => dihydrolipoyl-E2/H (module M00881, complete in this genome):
(1) Octanoyl-[acp] => [Lipoyl-carrier protein E2]-N6-octanoyl-L-lysine. Octanoyl-[acp] + Lipoyl-carrier protein E2 <=> [Lipoyl-carrier protein E2]-N6-octanoyl-L-lysine + Acyl-carrier protein (R12427, EC 2.3.1.181). Catalysed by lipoyl(octanoyl) transferase: lipB (LCW13_04290).
(2) [Lipoyl-carrier protein E2]-N6-octanoyl-L-lysine => Enzyme N6-(dihydrolipoyl)lysine. [Lipoyl-carrier protein E2]-N6-octanoyl-L-lysine + [Fe-S] cluster scaffold protein carrying a [4Fe-4S]2+ cluster + 2 S-Adenosyl-L-methionine + 2 Reduced [2Fe-2S] ferredoxin + 8 H+ <=> Enzyme N6-(dihydrolipoyl)lysine + [Fe-S] cluster scaffold protein + 2 Hydrogen sulfide + 4 Fe2+ + 2 L-Methionine + 2 5'-Deoxyadenosine + 2 Oxidized [2Fe-2S] ferredoxin (R12423, EC 2.8.1.8). Catalysed by lipoyl synthase: lipA (LCW13_04295).
(3) From the substrate of step 1: Octanoyl-[acp] => [Glycine cleavage system H]-N6-octanoyl-L-lysine. Octanoyl-[acp] + Glycine cleavage system H <=> [Glycine cleavage system H]-N6-octanoyl-L-lysine + Acyl-carrier protein (R12428, EC 2.3.1.181). Catalysed by lipoyl(octanoyl) transferase: lipB.
(4) [Glycine cleavage system H]-N6-octanoyl-L-lysine => Dihydrolipoylprotein. [Glycine cleavage system H]-N6-octanoyl-L-lysine + [Fe-S] cluster scaffold protein carrying a [4Fe-4S]2+ cluster + 2 S-Adenosyl-L-methionine + 2 Reduced [2Fe-2S] ferredoxin + 8 H+ <=> Dihydrolipoylprotein + [Fe-S] cluster scaffold protein + 2 Hydrogen sulfide + 4 Fe2+ + 2 L-Methionine + 2 5'-Deoxyadenosine + 2 Oxidized [2Fe-2S] ferredoxin (R12424, EC 2.8.1.8). Catalysed by lipoyl synthase: lipA.

Glycine cleavage system (module M00621, complete in this genome):
(1) Glycine + Lipoylprotein <=> [Protein]-S8-aminomethyldihydrolipoyllysine + CO2 (R03425, EC 1.4.4.2). Catalysed by glycine cleavage system P protein (glycine dehydrogenase): gcvP (LCW13_06275).
(2) [Protein]-S8-aminomethyldihydrolipoyllysine + Tetrahydrofolate <=> Dihydrolipoylprotein + 5,10-Methylenetetrahydrofolate + Ammonia (R04125, EC 2.1.2.10). Catalysed by glycine cleavage system T protein (aminomethyltransferase): gcvT (LCW13_06290), LCW13_07430.
(3) Dihydrolipoylprotein <=> Lipoylprotein. Dihydrolipoylprotein + NAD+ <=> Lipoylprotein + NADH + H+ (R03815, EC 1.8.1.4). Catalysed by dihydrolipoyl dehydrogenase: LCW13_06195, lpdA.
(4) From the substrate of step 2: Glycine + Tetrahydrofolate => Ammonia + 5,10-Methylenetetrahydrofolate. Glycine + Tetrahydrofolate + NAD+ <=> 5,10-Methylenetetrahydrofolate + Ammonia + CO2 + NADH + H+ (R01221, EC 1.4.1.27). Catalysed by glycine cleavage system P protein (glycine dehydrogenase): gcvP; dihydrolipoyl dehydrogenase: LCW13_06195, lpdA; glycine cleavage system T protein (aminomethyltransferase): gcvT, LCW13_07430; glycine cleavage system H protein: gcvH (LCW13_06280).

Further reactions:
- Links Enzyme N6-(dihydrolipoyl)lysine + 2-Methylpropanoyl-CoA and [Dihydrolipoyllysine-residue (2-methylpropanoyl)transferase] S-(2-methylpropanoyl)dihydrolipoyllysine. 2-Methylpropanoyl-CoA + Enzyme N6-(dihydrolipoyl)lysine <=> CoA + [Dihydrolipoyllysine-residue (2-methylpropanoyl)transferase] S-(2-methylpropanoyl)dihydrolipoyllysine (R02662, EC 2.3.1.168). Catalysed by 2-oxoisovalerate dehydrogenase E2 component (dihydrolipoyl transacylase): LCW13_08735.
- Links Enzyme N6-(dihydrolipoyl)lysine + (S)-2-Methylbutanoyl-CoA and [Dihydrolipoyllysine-residue (2-methylpropanoyl)transferase] S-(2-methylbutanoyl)dihydrolipoyllysine. (S)-2-Methylbutanoyl-CoA + Enzyme N6-(dihydrolipoyl)lysine <=> CoA + [Dihydrolipoyllysine-residue (2-methylpropanoyl)transferase] S-(2-methylbutanoyl)dihydrolipoyllysine (R03174, EC 2.3.1.168). Catalysed by 2-oxoisovalerate dehydrogenase E2 component (dihydrolipoyl transacylase): LCW13_08735.
- Links Enzyme N6-(dihydrolipoyl)lysine + 3-Methylbutanoyl-CoA and [Dihydrolipoyllysine-residue (2-methylpropanoyl)transferase] S-(3-methylbutanoyl)dihydrolipoyllysine. 3-Methylbutanoyl-CoA + Enzyme N6-(dihydrolipoyl)lysine <=> CoA + [Dihydrolipoyllysine-residue (2-methylpropanoyl)transferase] S-(3-methylbutanoyl)dihydrolipoyllysine (R04097, EC 2.3.1.168). Catalysed by 2-oxoisovalerate dehydrogenase E2 component (dihydrolipoyl transacylase): LCW13_08735.
- 2-Oxoglutarate + Thiamin diphosphate => 3-Carboxy-1-hydroxypropyl-ThPP. 2-Oxoglutarate + Thiamin diphosphate <=> 3-Carboxy-1-hydroxypropyl-ThPP + CO2 (R00621, EC 1.2.4.2). Catalysed by 2-oxoglutarate dehydrogenase E1 component: LCW13_02650.
- 3-Carboxy-1-hydroxypropyl-ThPP + Enzyme N6-(lipoyl)lysine <=> [Dihydrolipoyllysine-residue succinyltransferase] S-succinyldihydrolipoyllysine + Thiamin diphosphate (R03316, EC 1.2.4.2). Catalysed by 2-oxoglutarate dehydrogenase E1 component: LCW13_02650.
- Links Thiamin diphosphate + 3-Methyl-2-oxobutanoic acid and 2-Methyl-1-hydroxypropyl-ThPP. 3-Methyl-2-oxobutanoic acid + Thiamin diphosphate <=> 2-Methyl-1-hydroxypropyl-ThPP + CO2 (R07599, EC 1.2.4.4). Catalysed by 2-oxoisovalerate dehydrogenase E1 component subunit alpha: LCW13_08720; 2-oxoisovalerate dehydrogenase E1 component subunit beta: LCW13_08725.
- Links 2-Methyl-1-hydroxypropyl-ThPP + Enzyme N6-(lipoyl)lysine and Thiamin diphosphate + [Dihydrolipoyllysine-residue (2-methylpropanoyl)transferase] S-(2-methylpropanoyl)dihydrolipoyllysine. 2-Methyl-1-hydroxypropyl-ThPP + Enzyme N6-(lipoyl)lysine <=> [Dihydrolipoyllysine-residue (2-methylpropanoyl)transferase] S-(2-methylpropanoyl)dihydrolipoyllysine + Thiamin diphosphate (R07600, EC 1.2.4.4). Catalysed by 2-oxoisovalerate dehydrogenase E1 component subunit alpha: LCW13_08720; 2-oxoisovalerate dehydrogenase E1 component subunit beta: LCW13_08725.
- Links Thiamin diphosphate + 4-Methyl-2-oxopentanoate and 3-Methyl-1-hydroxybutyl-ThPP. 4-Methyl-2-oxopentanoate + Thiamin diphosphate <=> 3-Methyl-1-hydroxybutyl-ThPP + CO2 (R07601, EC 1.2.4.4). Catalysed by 2-oxoisovalerate dehydrogenase E1 component subunit alpha: LCW13_08720; 2-oxoisovalerate dehydrogenase E1 component subunit beta: LCW13_08725.
- Links 3-Methyl-1-hydroxybutyl-ThPP + Enzyme N6-(lipoyl)lysine and Thiamin diphosphate + [Dihydrolipoyllysine-residue (2-methylpropanoyl)transferase] S-(3-methylbutanoyl)dihydrolipoyllysine. 3-Methyl-1-hydroxybutyl-ThPP + Enzyme N6-(lipoyl)lysine <=> [Dihydrolipoyllysine-residue (2-methylpropanoyl)transferase] S-(3-methylbutanoyl)dihydrolipoyllysine + Thiamin diphosphate (R07602, EC 1.2.4.4). Catalysed by 2-oxoisovalerate dehydrogenase E1 component subunit alpha: LCW13_08720; 2-oxoisovalerate dehydrogenase E1 component subunit beta: LCW13_08725.
- Links Thiamin diphosphate + (S)-3-Methyl-2-oxopentanoic acid and 2-Methyl-1-hydroxybutyl-ThPP. (S)-3-Methyl-2-oxopentanoic acid + Thiamin diphosphate <=> 2-Methyl-1-hydroxybutyl-ThPP + CO2 (R07603, EC 1.2.4.4). Catalysed by 2-oxoisovalerate dehydrogenase E1 component subunit alpha: LCW13_08720; 2-oxoisovalerate dehydrogenase E1 component subunit beta: LCW13_08725.
- Links 2-Methyl-1-hydroxybutyl-ThPP + Enzyme N6-(lipoyl)lysine and Thiamin diphosphate + [Dihydrolipoyllysine-residue (2-methylpropanoyl)transferase] S-(2-methylbutanoyl)dihydrolipoyllysine. 2-Methyl-1-hydroxybutyl-ThPP + Enzyme N6-(lipoyl)lysine <=> [Dihydrolipoyllysine-residue (2-methylpropanoyl)transferase] S-(2-methylbutanoyl)dihydrolipoyllysine + Thiamin diphosphate (R07604, EC 1.2.4.4). Catalysed by 2-oxoisovalerate dehydrogenase E1 component subunit alpha: LCW13_08720; 2-oxoisovalerate dehydrogenase E1 component subunit beta: LCW13_08725.
- [Dihydrolipoyllysine-residue succinyltransferase] S-glutaryldihydrolipoyllysine => Enzyme N6-(dihydrolipoyl)lysine + Glutaryl-CoA. Glutaryl-CoA + Enzyme N6-(dihydrolipoyl)lysine <=> CoA + [Dihydrolipoyllysine-residue succinyltransferase] S-glutaryldihydrolipoyllysine (R02571, EC 2.3.1.61). Catalysed by 2-oxoglutarate dehydrogenase E2 component (dihydrolipoamide succinyltransferase): odhB (LCW13_02655).
- [Dihydrolipoyllysine-residue succinyltransferase] S-succinyldihydrolipoyllysine => Succinyl-CoA + Enzyme N6-(dihydrolipoyl)lysine. Succinyl-CoA + Enzyme N6-(dihydrolipoyl)lysine <=> CoA + [Dihydrolipoyllysine-residue succinyltransferase] S-succinyldihydrolipoyllysine (R02570, EC 2.3.1.61). Catalysed by 2-oxoglutarate dehydrogenase E2 component (dihydrolipoamide succinyltransferase): odhB.

Modules complete in this genome:
- Glycine cleavage system (M00621)
- Pyruvate oxidation, pyruvate => acetyl-CoA (M00307)
- Lipoic acid biosynthesis, plants and bacteria, octanoyl-ACP => dihydrolipoyl-E2/H (M00881)
